EIF5A hypusination in Acanthosepion pharaonis

Class: Protein modification. Proteins placed by automatic annotation (unreviewed entries).

Member: deoxyhypusine monooxygenase (EC 1.14.99.29). Genes: SPHA_49910 (A0A812D5P8)
  [eIF5A protein]-deoxyhypusine + AH2 + O2 = [eIF5A protein]-hypusine + A + H2O [RHEA:14101]
